Pyridoxal 5'-phosphate salvage in Nocardia asteroides NBRC 15531

Class: Cofactor metabolism. Proteins placed by automatic annotation (unreviewed entries).

Sub-pathway: pyridoxal 5'-phosphate from pyridoxine 5'-phosphate
Step 1 of 1: pyridoxal 5'-phosphate synthase (EC 1.4.3.5). Genes: pdxH (NCAST_13_02220, U5E3Q6)
  pyridoxine 5'-phosphate + O2 = pyridoxal 5'-phosphate + H2O2 [RHEA:15149]
  pyridoxamine 5'-phosphate + O2 + H2O = pyridoxal 5'-phosphate + H2O2 + NH4(+) [RHEA:15817]
